Protein pupylation in Mycolicibacterium pulveris

Class: Protein modification. Proteins placed by automatic annotation (unreviewed entries).

Other members. Genes: pafA (MPUL_44840, A0A7I7UTF3)
